Organism: Homo sapiens
Evidence: text mining, prediction, high-throughput screens or automatic expansion of pathway diagrams; not curated as such by hand

Text-mined or predicted regulation:
1. FOSB+JUN complex induces transcription of [this gene product] [ExTRI; PMID 11959818, 23607685, 9468224]
2. FOSB+JUNB complex induces transcription of [this gene product] [ExTRI; PMID 11959818, 23607685, 9468224]
3. FOSB+JUND complex induces transcription of [this gene product] [ExTRI; PMID 11959818, 23607685, 9468224]
4. FOSL1+JUN complex induces transcription of [this gene product] [ExTRI; PMID 11959818, 23607685, 9468224]
5. FOSL1+JUNB complex induces transcription of [this gene product] [ExTRI; PMID 11959818, 23607685, 9468224]
6. FOSL1+JUND complex induces transcription of [this gene product] [ExTRI; PMID 11959818, 23607685, 9468224]
7. FOSL2+JUN complex induces transcription of [this gene product] [ExTRI; PMID 11959818, 23607685, 9468224]
8. FOSL2+JUNB complex induces transcription of [this gene product] [ExTRI; PMID 11959818, 23607685, 9468224]
9. FOSL2+JUND complex induces transcription of [this gene product] [ExTRI; PMID 11959818, 23607685, 9468224]
10. FOS+JUN complex induces transcription of [this gene product] [ExTRI; PMID 11959818, 23607685, 9468224]
11. FOS+JUNB complex induces transcription of [this gene product] [ExTRI; PMID 11959818, 23607685, 9468224]
12. FOS+JUND complex induces transcription of [this gene product] [ExTRI; PMID 11959818, 23607685, 9468224]
13. JUN complex induces transcription of [this gene product] [ExTRI; PMID 11959818, 23607685, 9468224]
14. JUNB complex induces transcription of [this gene product] [ExTRI; PMID 11959818, 23607685, 9468224]
15. JUNB+JUND complex induces transcription of [this gene product] [ExTRI; PMID 11959818, 23607685, 9468224]
16. JUND complex induces transcription of [this gene product] [ExTRI; PMID 11959818, 23607685, 9468224]
17. JUN+JUNB complex induces transcription of [this gene product] [ExTRI; PMID 11959818, 23607685, 9468224]
18. JUN+JUND complex induces transcription of [this gene product] [ExTRI; PMID 11959818, 23607685, 9468224]
19. NFKB1 complex induces transcription of [this gene product] [ExTRI; PMID 1655897, 2595372]
20. NFKB1+NFKB2 complex induces transcription of [this gene product] [ExTRI; PMID 1655897, 2595372]
21. NFKB1+REL complex induces transcription of [this gene product] [ExTRI; PMID 1655897, 2595372]
22. NFKB1+RELA complex induces transcription of [this gene product] [ExTRI; PMID 1655897, 2595372]
23. NFKB1+RELB complex induces transcription of [this gene product] [ExTRI; PMID 1655897, 2595372]
24. NFKB2 complex induces transcription of [this gene product] [ExTRI; PMID 1655897, 2595372]
25. NFKB2+REL complex induces transcription of [this gene product] [ExTRI; PMID 1655897, 2595372]
26. NFKB2+RELA complex induces transcription of [this gene product] [ExTRI; PMID 1655897, 2595372]
27. NFKB2+RELB complex induces transcription of [this gene product] [ExTRI; PMID 1655897, 2595372]
28. REL complex induces transcription of [this gene product] [ExTRI; PMID 1655897, 2595372]
29. RELA complex induces transcription of [this gene product] [ExTRI; PMID 1655897, 2595372]
30. RELA+RELB complex induces transcription of [this gene product] [ExTRI; PMID 1655897, 2595372]
31. RELB complex induces transcription of [this gene product] [ExTRI; PMID 1655897, 2595372]
32. REL+RELA complex induces transcription of [this gene product] [ExTRI; PMID 1655897, 2595372]
33. REL+RELB complex induces transcription of [this gene product] [ExTRI; PMID 1655897, 2595372]
34. CEBPB (CCAAT/enhancer-binding protein beta) induces transcription of [this gene product] [ExTRI; PMID 9468224]
35. CREBZF (CREB/ATF bZIP transcription factor) induces transcription of [this gene product] [ExTRI; PMID 12271125]
36. TFAP2A (Transcription factor AP-2-alpha) induces transcription of [this gene product] [ExTRI; PMID 23607685]
37. TP53 (Cellular tumor antigen p53) induces transcription of [this gene product] [ExTRI; PMID 22445862]
38. ZKSCAN7 (Zinc finger protein with KRAB and SCAN domains 7) induces transcription of [this gene product] [ExTRI; PMID 12271125]
39. ZNF91 (Zinc finger protein 91) induces transcription of [this gene product] [ExTRI; PMID 12271125]
40. Transcription factors without a cited paper, each regulates transcription of [this gene product]: CEBPA, E2F4, EGR1, ESR1, ETS1, FOS, FOXA1, GATA3, MITF, PRDM14, TFAP2C [PAZAR, DoRothEA confidence D]; CTCF [ARACNe-GTEx, PAZAR, DoRothEA confidence D]; ELF5, GTF2B, MAFB, NANOG, PDX1, POU5F1, TERF2 [ReMap, DoRothEA confidence D]; FOXP1, SOX2 [PAZAR, ReMap, DoRothEA confidence B]; NRF1, PAX5 [ENCODE-proximal]

Target: AP3B1
Identifier: O00203
Protein name: AP-3 complex subunit beta-1